Ubiquinone and other terpenoid-quinone biosynthesis - Spodoptera litura (tobacco cutworm)
KEGG pathway sliu00130
Organism: Spodoptera litura (tobacco cutworm) (Eukaryotes > Animals > Insects > Lepidoptera)
Derived from the reference map by orthology, which does not show that the pathway is active here.
Class: Metabolism > Metabolism of cofactors and vitamins

Ubiquinone (UQ), also called coenzyme Q, and plastoquinone (PQ) are electron carriers in oxidative phosphorylation and photosynthesis, respectively. The quinoid nucleus of ubiquinone is derived from the shikimate pathway; 4-hydroxybenzoate is directly formed from chorismate in bacteria, while it can be formed from either chorismate or tyrosine in yeast. The following biosynthesis of terpenoid moiety involves reactions of prenylation, decarboxylation, and three hydroxylations alternating with three methylations. The order of these reactions are somewhat different between bacteria and yeast. Phylloquinone (vitamin K1), menaquinone (vitamin K2), and tocopherol (vitamin E) are fat-soluble vitamins. Phylloquinone is a compound present in all photosynthetic plants serving as a cofactor for photosystem I-mediated electron transport. Menaquinone is an obligatory component of the electron-transfer pathway in bacteria.

Ubiquinone biosynthesis, eukaryotes, 4-hydroxybenzoate + polyprenyl-PP => ubiquinone (module M00128, complete in this genome)
1) 4-Hydroxybenzoate + all-trans-Polyprenyl diphosphate => 4-Hydroxy-3-polyprenylbenzoate. all-trans-Polyprenyl diphosphate + 4-Hydroxybenzoate <=> 4-Hydroxy-3-polyprenylbenzoate + Diphosphate (R05000, EC 2.5.1.39). Catalysed by 4-hydroxybenzoate polyprenyltransferase: Coq2 (111361807).
2) 4-Hydroxy-3-polyprenylbenzoate => 3,4-Dihydroxy-5-polyprenylbenzoate. 4-Hydroxy-3-polyprenylbenzoate + 2 Reduced [2Fe-2S] ferredoxin + Oxygen + 2 H+ <=> 3,4-Dihydroxy-5-polyprenylbenzoate + 2 Oxidized [2Fe-2S] ferredoxin + H2O (R08770, EC 1.14.15.45). Catalysed by 4-hydroxy-3-polyprenylbenzoate 5-hydroxylase / 2-methoxy-6-polyprenylphenol 4-hydroxylase: Coq6 (111350267).
3) 3,4-Dihydroxy-5-polyprenylbenzoate => 3-Methoxy-4-hydroxy-5-polyprenylbenzoate. 3,4-Dihydroxy-5-polyprenylbenzoate + S-Adenosyl-L-methionine <=> 3-Methoxy-4-hydroxy-5-polyprenylbenzoate + S-Adenosyl-L-homocysteine (R08771, EC 2.1.1.114). Catalysed by polyprenyldihydroxybenzoate methyltransferase / 3-demethylubiquinol 3-O-methyltransferase: 111357738.
4) 3-Methoxy-4-hydroxy-5-polyprenylbenzoate => 2-Polyprenyl-6-methoxyphenol. 3-Methoxy-4-hydroxy-5-polyprenylbenzoate <=> 2-Polyprenyl-6-methoxyphenol + CO2 (R08772, EC 4.1.1.130). Catalysed by 4-hydroxy-3-methoxy-5-polyprenylbenzoate decarboxylase: Coq4 (111354247).
5) 2-Polyprenyl-6-methoxyphenol => 2-Methoxy-6-all-trans-polyprenyl-1,4-benzoquinol. 2-Polyprenyl-6-methoxyphenol + 2 Reduced [2Fe-2S] ferredoxin + Oxygen + 2 H+ <=> 2-Methoxy-6-all-trans-polyprenyl-1,4-benzoquinol + 2 Oxidized [2Fe-2S] ferredoxin + H2O (R13426, EC 1.14.15.46). Catalysed by 4-hydroxy-3-polyprenylbenzoate 5-hydroxylase / 2-methoxy-6-polyprenylphenol 4-hydroxylase: Coq6.
6) 2-Methoxy-6-all-trans-polyprenyl-1,4-benzoquinol => 5-Methoxy-2-methyl-3-(all-trans-polyprenyl)benzene-1,4-diol. S-Adenosyl-L-methionine + 2-Methoxy-6-all-trans-polyprenyl-1,4-benzoquinol <=> S-Adenosyl-L-homocysteine + 5-Methoxy-2-methyl-3-(all-trans-polyprenyl)benzene-1,4-diol (R09737, EC 2.1.1.201). Catalysed by 2-methoxy-6-polyprenyl-1,4-benzoquinol methylase: Coq5 (111360420).
7) 5-Methoxy-2-methyl-3-(all-trans-polyprenyl)benzene-1,4-diol <=> 2-Polyprenyl-3-methyl-6-methoxy-1,4-benzoquinone. Reaction R13456. No gene is listed for this step.
8) 2-Polyprenyl-3-methyl-6-methoxy-1,4-benzoquinone => 2-Polyprenyl-3-methyl-5-hydroxy-6-methoxy-1,4-benzoquinone. 2-Polyprenyl-3-methyl-6-methoxy-1,4-benzoquinone + NADH + Oxygen <=> 2-Polyprenyl-3-methyl-5-hydroxy-6-methoxy-1,4-benzoquinone + NAD+ + H2O (R13408, EC 1.14.13.253). Catalysed by 3-demethoxyubiquinone 3-hydroxylase (NADH): Coq7 (111353533).
9) 2-Polyprenyl-3-methyl-5-hydroxy-6-methoxy-1,4-benzoquinone <=> Ubiquinone. 2-Polyprenyl-3-methyl-5-hydroxy-6-methoxy-1,4-benzoquinone + S-Adenosyl-L-methionine <=> Ubiquinone + S-Adenosyl-L-homocysteine (R08781, EC 2.1.1.64). Catalysed by polyprenyldihydroxybenzoate methyltransferase / 3-demethylubiquinol 3-O-methyltransferase: 111357738.

Further reactions
  5-Methoxy-2-methyl-3-(all-trans-polyprenyl)benzene-1,4-diol => 3-Demethylubiquinol. 5-Methoxy-2-methyl-3-(all-trans-polyprenyl)benzene-1,4-diol + Reduced acceptor + Oxygen <=> 3-Demethylubiquinol + Acceptor + H2O (R12067, EC 1.14.99.60). Catalysed by 3-demethoxyubiquinol 3-hydroxylase: Coq7.
  Phylloquinol => Vitamin K1 epoxide. Gla protein + Vitamin K1 epoxide + H2O <=> Gla protein precursor + Phylloquinol + CO2 + Oxygen (R05144, EC 4.1.1.90). Catalysed by vitamin K-dependent gamma-carboxylase: 111349422.
  Vitamin K1 epoxide => Phylloquinone. Phylloquinone + Oxidized dithiothreitol + H2O <=> Vitamin K1 epoxide + Dithiothreitol (R03511, EC 1.17.4.4). Catalysed by vitamin-K-epoxide reductase (warfarin-sensitive): Vkor (111347859).
  Links 2-Polyprenyl-3-methyl-6-methoxy-1,4-benzoquinone and 2-Polyprenyl-3-methyl-5-hydroxy-6-methoxy-1,4-benzoquinone. 2-Polyprenyl-3-methyl-6-methoxy-1,4-benzoquinone + Reduced acceptor + Oxygen <=> 2-Polyprenyl-3-methyl-5-hydroxy-6-methoxy-1,4-benzoquinone + Acceptor + H2O (R08775, EC 1.14.13.-). Catalysed by 3-demethoxyubiquinol 3-hydroxylase: Coq7.
  Menaquinol => 2,3-Epoxymenaquinone. 2,3-Epoxymenaquinone + Gla protein + H2O <=> Menaquinol + Gla protein precursor + CO2 + Oxygen (R09991, EC 4.1.1.90). Catalysed by vitamin K-dependent gamma-carboxylase: 111349422.
  2,3-Epoxymenaquinone => Menaquinone. 2,3-Epoxymenaquinone + Dithiothreitol <=> Menaquinone + Oxidized dithiothreitol + H2O (R09992, EC 1.17.4.4). Catalysed by vitamin-K-epoxide reductase (warfarin-sensitive): Vkor.
  L-Tyrosine => 3-(4-Hydroxyphenyl)pyruvate. L-Tyrosine + 2-Oxoglutarate <=> 3-(4-Hydroxyphenyl)pyruvate + L-Glutamate (R00734, EC 2.6.1.5). Catalysed by tyrosine aminotransferase: 111362089, 111362092.
  3-(4-Hydroxyphenyl)pyruvate => Homogentisate. 3-(4-Hydroxyphenyl)pyruvate + Oxygen <=> Homogentisate + CO2 (R02521, EC 1.13.11.27). Catalysed by 4-hydroxyphenylpyruvate dioxygenase: 111347821, 111364920.
  4-Coumarate => p-Coumaroyl-CoA. ATP + 4-Coumarate + CoA <=> AMP + Diphosphate + p-Coumaroyl-CoA (R01616, EC 6.2.1.12). Catalysed by 4-coumarate--CoA ligase: 111350311, 111356669, 111356670, 111360358, 111362338.
  2-Hexaprenyl-3-methyl-5-hydroxy-6-methoxy-1,4-benzoquinone => Ubiquinone. 2-Hexaprenyl-3-methyl-5-hydroxy-6-methoxy-1,4-benzoquinone + S-Adenosyl-L-methionine <=> Ubiquinone-6 + S-Adenosyl-L-homocysteine (R02175, EC 2.1.1.64). Catalysed by polyprenyldihydroxybenzoate methyltransferase / 3-demethylubiquinol 3-O-methyltransferase: 111357738.
  S-Adenosyl-L-methionine + 3-Demethylubiquinone-9 <=> S-Adenosyl-L-homocysteine + Ubiquinone-9 (R07235, EC 2.1.1.64). Catalysed by polyprenyldihydroxybenzoate methyltransferase / 3-demethylubiquinol 3-O-methyltransferase: 111357738.
  2-Polyprenyl-6-methoxyphenol + Oxygen <=> 2-Polyprenyl-6-methoxy-1,4-benzoquinone + H2O (R08773, EC 1.14.13.-). Catalysed by 4-hydroxy-3-polyprenylbenzoate 5-hydroxylase / 2-methoxy-6-polyprenylphenol 4-hydroxylase: Coq6.
  2-Polyprenyl-6-methoxy-1,4-benzoquinone + S-Adenosyl-L-methionine <=> 2-Polyprenyl-3-methyl-6-methoxy-1,4-benzoquinone + S-Adenosyl-L-homocysteine (R08774). Catalysed by 2-methoxy-6-polyprenyl-1,4-benzoquinol methylase: Coq5.

Modules complete in this genome
  Ubiquinone biosynthesis, eukaryotes, 4-hydroxybenzoate + polyprenyl-PP => ubiquinone (M00128)
